Pathway: Taurine and hypotaurine metabolism - Myxococcus landrumensis
KEGG pathway mlan00430
Organism: Myxococcus landrumensis (Prokaryotes > Bacteria > Myxococcota > Myxococcus)
Genes are placed on KEGG's reference pathway by orthology. The organism may not use every step.
Only part of this genome's gene assignments is listed here.
Class: Metabolism > Metabolism of other amino acids

## Reactions
Taurine => 5-L-Glutamyl-taurine. (5-L-Glutamyl)-peptide + Taurine <=> Peptide + 5-L-Glutamyl-taurine (R01687, EC 2.3.2.2). Catalysed by gamma-glutamyltranspeptidase / glutathione hydrolase: ggt (JY572_19355).
L-Alanine <=> Pyruvate. L-Alanine + NAD+ + H2O <=> Pyruvate + Ammonia + NADH + H+ (R00396, EC 1.4.1.1). Catalysed by alanine dehydrogenase: ald (JY572_07595).
